Pentose phosphate pathway in Nocardioides jensenii JCM 1364 NBRC 14755
Subsystem of EMBL GEMs Nocardioides jensenii JCM 1364 NBRC 14755, a genome-scale metabolic model of Nocardioides jensenii JCM 1364 NBRC 14755. It holds 9 reactions and 7 genes.
The model file names no subsystems; reactions are grouped by the subsystem or pathway that their identifiers have in BiGG, VMH, KEGG or MetaCyc, so a group may be only a fragment of its pathway.

reaction | equation | compartment | EC | gene rule | PMID
Beta-D-Glucose-6-phosphate NADP+ 1-oxoreductase | NADP+ + Beta D glucose 6 phosphate → 6-phospho-D-glucono-1,5-lactone + H+ + NADPH | cytosol | 1.1.1.49 | WP_067439776.1 | -
Glucose 6-phosphate dehydrogenase | D-Glucose 6-phosphate + NADP+ ⇌ 6-phospho-D-glucono-1,5-lactone + H+ + NADPH | cytosol | 1.1.1.49 | WP_067439776.1 | -
6-phosphogluconolactonase | 6-phospho-D-glucono-1,5-lactone + H2O → 6-Phospho-D-gluconate + H+ | cytosol | 3.1.1.31 | WP_067436096.1 | -
Phosphogluconate dehydrogenase | 6-Phospho-D-gluconate + NADP+ → CO2 + NADPH + D-Ribulose 5-phosphate | cytosol | 1.1.1.44 | WP_067431321.1 | -
Ribulose 5-phosphate 3-epimerase | D-Ribulose 5-phosphate ⇌ D-Xylulose 5-phosphate | cytosol | 5.1.3.1 | WP_067434513.1 | -
Transketolase | Alpha-D-Ribose 5-phosphate + D-Xylulose 5-phosphate ⇌ Glyceraldehyde 3-phosphate + Sedoheptulose 7-phosphate | cytosol | 2.2.1.1 | WP_082748570.1 | -
Transaldolase | Glyceraldehyde 3-phosphate + Sedoheptulose 7-phosphate ⇌ D-Erythrose 4-phosphate + D-Fructose 6-phosphate | cytosol | 2.2.1.2 | WP_067436105.1 | -
Transketolase | D-Erythrose 4-phosphate + D-Xylulose 5-phosphate ⇌ D-Fructose 6-phosphate + Glyceraldehyde 3-phosphate | cytosol | 2.2.1.1 | WP_082748570.1 | -
Ribose-5-phosphate isomerase | Alpha-D-Ribose 5-phosphate ⇌ D-Ribulose 5-phosphate | cytosol | 5.3.1.6 | WP_067434348.1 | -